# Peroxisome - Eggerthella guodeyinii
KEGG pathway egd04146
Organism: Eggerthella guodeyinii (Prokaryotes > Bacteria > Actinomycetota > Eggerthella)
The steps and any description are KEGG's general ones. This genome's genes are matched to them by orthology.
Class: Cellular Processes > Transport and catabolism

Genes:
* GS424_010550: CoA transferase [K01796; EC 5.1.99.4]
* GS424_007965: NADP-dependent isocitrate dehydrogenase [K00031; EC 1.1.1.42]
* GS424_000700: catalase [K03781; EC 1.11.1.6]
